Pyridoxine 5'-phosphate biosynthesis in Sinocyclocheilus grahami

Class: Cofactor biosynthesis. Proteins placed by automatic annotation (unreviewed entries).

Sub-pathway: pyridoxine 5'-phosphate from D-erythrose 4-phosphate
Step 3 of 5: phosphoserine transaminase (EC 2.6.1.52). Genes: psat1 (A0A672PVS4)
  O-phospho-L-serine + 2-oxoglutarate = 3-phosphooxypyruvate + L-glutamate [RHEA:14329]
  4-(phosphooxy)-L-threonine + 2-oxoglutarate = (R)-3-hydroxy-2-oxo-4-phosphooxybutanoate + L-glutamate [RHEA:16573]
Step 3 of 5: phosphoserine transaminase (EC 2.6.1.52). Genes: LOC107556046 (A0A672PAG9)
  4-(phosphooxy)-L-threonine + 2-oxoglutarate = (R)-3-hydroxy-2-oxo-4-phosphooxybutanoate + L-glutamate [RHEA:16573]
  O-phospho-L-serine + 2-oxoglutarate = 3-phosphooxypyruvate + L-glutamate [RHEA:14329]
